# Aco006046 targets

Organism: Ananas comosus
Source: PlantRegMap
Method: promoter scan with the factor's binding motif, no further support

Genes with the motif in their promoter (409):
Aco000011 Aco000046 Aco000165 Aco000183 Aco000186 Aco000202 Aco000203 Aco000450 Aco000471 Aco000512 Aco000525 Aco000571 Aco000577 Aco000616 Aco000651 Aco000732 Aco000816 Aco000901 Aco001025 Aco001153 Aco001166 Aco001216 Aco001236 Aco001368 Aco001378
Aco001526 Aco001600 Aco001622 Aco001654 Aco001744 Aco001745 Aco001789 Aco001840 Aco001868 Aco002114 Aco002185 Aco002189 Aco002263 Aco002295 Aco002353 Aco002410 Aco002499 Aco002540 Aco002602 Aco002605 Aco002645 Aco002733 Aco002740 Aco002789 Aco002876
Aco002982 Aco002983 Aco002985 Aco003091 Aco003144 Aco003221 Aco003282 Aco003509 Aco003602 Aco003648 Aco003653 Aco003715 Aco003939 Aco004242 Aco004265 Aco004284 Aco004310 Aco004336 Aco004381 Aco004470 Aco004506 Aco004508 Aco004695 Aco004877 Aco005016
Aco005018 Aco005215 Aco005268 Aco005660 Aco005746 Aco005940 Aco006047 Aco006074 Aco006149 Aco006162 Aco006212 Aco006232 Aco006272 Aco006351 Aco006366 Aco006566 Aco006672 Aco006722 Aco006779 Aco006789 Aco006825 Aco007004 Aco007028 Aco007073 Aco007120
Aco007156 Aco007191 Aco007285 Aco007454 Aco007557 Aco007643 Aco007725 Aco007848 Aco007862 Aco007948 Aco007960 Aco007998 Aco008005 Aco008007 Aco008009 Aco008157 Aco008361 Aco008421 Aco008476 Aco008548 Aco008602 Aco008739 Aco008754 Aco008796 Aco008807
Aco008819 Aco008848 Aco008972 Aco009108 Aco009193 Aco009238 Aco009262 Aco009290 Aco009316 Aco009370 Aco009427 Aco009500 Aco009501 Aco009522 Aco009524 Aco009568 Aco009611 Aco009631 Aco009663 Aco009685 Aco009831 Aco009906 Aco009994 Aco010111 Aco010116
Aco010150 Aco010333 Aco010367 Aco010414 Aco010465 Aco010580 Aco010601 Aco010659 Aco010833 Aco010895 Aco010963 Aco011004 Aco011016 Aco011028 Aco011076 Aco011083 Aco011118 Aco011122 Aco011173 Aco011235 Aco011262 Aco011313 Aco011401 Aco011513 Aco011526
Aco011543 Aco011567 Aco011882 Aco011948 Aco011974 Aco012101 Aco012178 Aco012220 Aco012238 Aco012303 Aco012385 Aco012462 Aco012488 Aco012490 Aco012517 Aco012537 Aco012620 Aco012673 Aco012748 Aco012805 Aco012840 Aco013094 Aco013188 Aco013212 Aco013362
Aco013363 Aco013400 Aco013422 Aco013566 Aco013624 Aco013802 Aco013909 Aco013926 Aco013936 Aco013965 Aco013992 Aco013995 Aco014001 Aco014160 Aco014211 Aco014322 Aco014340 Aco014357 Aco014417 Aco014627 Aco014651 Aco014769 Aco014818 Aco014843 Aco014947
Aco015002 Aco015072 Aco015210 Aco015358 Aco015384 Aco015417 Aco015425 Aco015450 Aco015462 Aco015484 Aco015523 Aco015607 Aco015659 Aco015677 Aco015692 Aco015720 Aco015948 Aco015991 Aco016007 Aco016020 Aco016027 Aco016045 Aco016083 Aco016122 Aco016253
Aco016282 Aco016284 Aco016372 Aco016450 Aco016469 Aco016479 Aco016614 Aco016625 Aco016644 Aco016737 Aco016815 Aco016827 Aco016830 Aco016853 Aco016905 Aco017017 Aco017080 Aco017201 Aco017358 Aco017518 Aco017539 Aco017597 Aco017634 Aco017709 Aco017729
Aco017747 Aco017748 Aco017836 Aco017866 Aco017877 Aco017880 Aco017885 Aco017938 Aco017955 Aco018114 Aco018126 Aco018219 Aco018360 Aco018565 Aco018616 Aco018645 Aco019239 Aco019327 Aco019344 Aco019644 Aco019687 Aco019820 Aco019852 Aco020056 Aco020112
Aco020125 Aco020148 Aco020193 Aco020268 Aco020366 Aco020435 Aco020513 Aco020732 Aco020847 Aco021006 Aco021200 Aco021220 Aco021430 Aco021475 Aco021531 Aco021547 Aco021724 Aco021996 Aco022017 Aco022104 Aco022121 Aco022335 Aco022363 Aco022396 Aco022448
Aco022491 Aco022502 Aco022590 Aco022660 Aco022663 Aco022784 Aco022785 Aco022974 Aco023037 Aco023073 Aco023223 Aco023485 Aco023508 Aco023514 Aco023565 Aco023636 Aco023939 Aco023951 Aco023983 Aco023984 Aco024133 Aco024460 Aco024479 Aco024565 Aco024581
Aco024627 Aco025401 Aco025418 Aco025531 Aco025643 Aco025725 Aco026057 Aco026062 Aco026151 Aco026229 Aco026535 Aco026687 Aco026788 Aco026802 Aco027045 Aco027083 Aco027186 Aco027437 Aco027549 Aco027605 Aco027657 Aco027680 Aco027706 Aco027798 Aco027935
Aco028039 Aco028374 Aco028598 Aco028622 Aco028683 Aco028913 Aco029025 Aco029041 Aco029048 Aco029064 Aco029167 Aco029202 Aco029279 Aco029383 Aco029409 Aco029487 Aco029747 Aco029836 Aco029859 Aco030193 Aco030320 Aco030510 Aco030740 Aco030875 Aco031165
Aco031389 Aco031454 Aco031466 Aco031550 Aco031560 Aco031594 Aco031670 Aco031732 Aco031840
